# Chromatin organisation > DNA methylation > RNA-directed DNA methylation (RdDM) pathway > non-canonical RdDM pathway > protein factor (NERD)

Organism: Amborella trichopoda
Source: MapMan bin assignment (PLAZA 5.0)

Genes assigned to this bin (1):
- ATR0620G061

Identifier: 12.5.1.15.1
Parent bin: Chromatin organisation > DNA methylation > RNA-directed DNA methylation (RdDM) pathway > non-canonical RdDM pathway
